guanosine deoxyribonucleotides de novo biosynthesis II in Hapterophycus canaliculatus
Subsystem of phaeogem Hapterophycus canaliculatus MALE, a genome-scale metabolic model of Hapterophycus canaliculatus. It holds 3 reactions and 49 genes.

- GDP + a reduced thioredoxin -> dGDP + an oxidized thioredoxin + H2O in the cytosol. GDPREDUCT-RXN, encoded by (H_canaliculatus_M_contigs11715_1_1) or (H_canaliculatus_M_contigs503_1_2) or (H_canaliculatus_M_contigs182_2_1 and H_canaliculatus_M_contigs25775_1_1) or (H_canaliculatus_M_contigs30016_1_1) or (H_canaliculatus_M_contigs9681_1_1) or (H_canaliculatus_M_contigs1000_2_1) or (H_canaliculatus_M_contigs14695_1_1 and H_canaliculatus_M_contigs24238_1_1) or (H_canaliculatus_M_contigs71811_1_1) or (H_canaliculatus_M_contigs54774_1_1 and H_canaliculatus_M_contigs9824_1_1 and H_canaliculatus_M_contigs23781_1_1) or (H_canaliculatus_M_contigs47157_1_1) or (H_canaliculatus_M_contigs30016_1_1 and H_canaliculatus_M_contigs9681_1_1) or (H_canaliculatus_M_contigs36755_1_1) or (H_canaliculatus_M_contigs182_2_1) or (H_canaliculatus_M_contigs23781_1_1) or (H_canaliculatus_M_contigs11715_1_1 and H_canaliculatus_M_contigs47157_1_1) or (H_canaliculatus_M_contigs54774_1_1 and H_canaliculatus_M_contigs14695_1_1 and H_canaliculatus_M_contigs24238_1_1 and H_canaliculatus_M_contigs9824_1_1 and H_canaliculatus_M_contigs23781_1_1) or (H_canaliculatus_M_contigs1923_1_1 and H_canaliculatus_M_contigs75169_1_1 and H_canaliculatus_M_contigs32695_1_1 and H_canaliculatus_M_contigs47223_1_1 and H_canaliculatus_M_contigs56341_1_1) or (H_canaliculatus_M_contigs56341_1_1 and H_canaliculatus_M_contigs75169_1_1) or (H_canaliculatus_M_contigs1923_1_1) or (H_canaliculatus_M_contigs72867_1_1) or (H_canaliculatus_M_contigs33528_1_1) or (H_canaliculatus_M_contigs66153_1_1) or (H_canaliculatus_M_contigs9824_1_1) or (H_canaliculatus_M_contigs47223_1_1).
- ATP + dGDP -> ADP + dGTP in the cytosol. ATP:nucleoside-diphosphate phosphatransferase, encoded by (H_canaliculatus_M_contigs11677_1_1) or (H_canaliculatus_M_contigs7820_1_1) or (H_canaliculatus_M_contigs5416_2_1) or (H_canaliculatus_M_contigs30064_1_1 and H_canaliculatus_M_contigs3822_1_1) or (H_canaliculatus_M_contigs24190_1_1) or (H_canaliculatus_M_contigs30016_1_1) or (H_canaliculatus_M_contigs29272_2_1) or (H_canaliculatus_M_contigs9681_1_1) or (H_canaliculatus_M_contigs6801_1_1) or (H_canaliculatus_M_contigs12287_1_1) or (H_canaliculatus_M_contigs1285_1_1) or (H_canaliculatus_M_contigs34650_1_4) or (H_canaliculatus_M_contigs17133_1_1 and H_canaliculatus_M_contigs16587_1_1) or (H_canaliculatus_M_contigs17133_1_1 and H_canaliculatus_M_contigs20217_1_1 and H_canaliculatus_M_contigs16587_1_1) or (H_canaliculatus_M_contigs9301_1_1) or (H_canaliculatus_M_contigs75454_1_1) or (H_canaliculatus_M_contigs14695_1_1 and H_canaliculatus_M_contigs24238_1_1) or (H_canaliculatus_M_contigs5416_2_1 and H_canaliculatus_M_contigs2400_2_1) or (H_canaliculatus_M_contigs37629_1_1) or (H_canaliculatus_M_contigs17381_1_1) or (H_canaliculatus_M_contigs75894_1_1) or (H_canaliculatus_M_contigs3822_1_1) or (H_canaliculatus_M_contigs36755_1_1) or (H_canaliculatus_M_contigs23781_1_1) or (H_canaliculatus_M_contigs23820_2_1) or (H_canaliculatus_M_contigs54774_1_1 and H_canaliculatus_M_contigs9824_1_1 and H_canaliculatus_M_contigs23781_1_1) or (H_canaliculatus_M_contigs30064_1_1) or (H_canaliculatus_M_contigs6571_1_1 and H_canaliculatus_M_contigs34650_1_4) or (H_canaliculatus_M_contigs16587_1_1) or (H_canaliculatus_M_contigs30016_1_1 and H_canaliculatus_M_contigs9681_1_1) or (H_canaliculatus_M_contigs7820_1_1 and H_canaliculatus_M_contigs24190_1_1) or (H_canaliculatus_M_contigs75894_1_1 and H_canaliculatus_M_contigs18167_1_2) or (H_canaliculatus_M_contigs1923_1_1 and H_canaliculatus_M_contigs75169_1_1 and H_canaliculatus_M_contigs32695_1_1 and H_canaliculatus_M_contigs47223_1_1 and H_canaliculatus_M_contigs56341_1_1) or (H_canaliculatus_M_contigs54774_1_1 and H_canaliculatus_M_contigs14695_1_1 and H_canaliculatus_M_contigs24238_1_1 and H_canaliculatus_M_contigs9824_1_1 and H_canaliculatus_M_contigs23781_1_1) or (H_canaliculatus_M_contigs21497_2_1) or (H_canaliculatus_M_contigs6571_1_1) or (H_canaliculatus_M_contigs1923_1_1) or (H_canaliculatus_M_contigs2400_2_1) or (H_canaliculatus_M_contigs9824_1_1) or (H_canaliculatus_M_contigs21497_2_1 and H_canaliculatus_M_contigs9301_1_1) or (H_canaliculatus_M_contigs66153_1_1) or (H_canaliculatus_M_contigs50625_1_1) or (H_canaliculatus_M_contigs3658_1_1) or (H_canaliculatus_M_contigs72867_1_1) or (H_canaliculatus_M_contigs33528_1_1).
- GDP + a reduced NrdH glutaredoxin-like protein -> dGDP + an oxidized NrdH glutaredoxin-like protein + H2O in the cytosol. RXN0-748, encoded by (H_canaliculatus_M_contigs503_1_2) or (H_canaliculatus_M_contigs30016_1_1 and H_canaliculatus_M_contigs9681_1_1) or (H_canaliculatus_M_contigs30016_1_1) or (H_canaliculatus_M_contigs182_2_1 and H_canaliculatus_M_contigs25775_1_1) or (H_canaliculatus_M_contigs47157_1_1) or (H_canaliculatus_M_contigs1923_1_1) or (H_canaliculatus_M_contigs1000_2_1) or (H_canaliculatus_M_contigs54774_1_1 and H_canaliculatus_M_contigs14695_1_1 and H_canaliculatus_M_contigs24238_1_1 and H_canaliculatus_M_contigs9824_1_1 and H_canaliculatus_M_contigs23781_1_1) or (H_canaliculatus_M_contigs11715_1_1) or (H_canaliculatus_M_contigs14695_1_1 and H_canaliculatus_M_contigs24238_1_1) or (H_canaliculatus_M_contigs71811_1_1).

Genes: H_canaliculatus_M_contigs11677_1_1, H_canaliculatus_M_contigs7820_1_1, H_canaliculatus_M_contigs5416_2_1, H_canaliculatus_M_contigs30064_1_1, H_canaliculatus_M_contigs3822_1_1, H_canaliculatus_M_contigs24190_1_1, H_canaliculatus_M_contigs30016_1_1, H_canaliculatus_M_contigs29272_2_1, H_canaliculatus_M_contigs9681_1_1, H_canaliculatus_M_contigs6801_1_1, H_canaliculatus_M_contigs12287_1_1, H_canaliculatus_M_contigs1285_1_1, H_canaliculatus_M_contigs34650_1_4, H_canaliculatus_M_contigs17133_1_1, H_canaliculatus_M_contigs16587_1_1, H_canaliculatus_M_contigs20217_1_1, H_canaliculatus_M_contigs9301_1_1, H_canaliculatus_M_contigs75454_1_1, H_canaliculatus_M_contigs14695_1_1, H_canaliculatus_M_contigs24238_1_1, H_canaliculatus_M_contigs2400_2_1, H_canaliculatus_M_contigs37629_1_1, H_canaliculatus_M_contigs17381_1_1, H_canaliculatus_M_contigs75894_1_1, H_canaliculatus_M_contigs36755_1_1, H_canaliculatus_M_contigs23781_1_1, H_canaliculatus_M_contigs23820_2_1, H_canaliculatus_M_contigs54774_1_1, H_canaliculatus_M_contigs9824_1_1, H_canaliculatus_M_contigs6571_1_1, H_canaliculatus_M_contigs18167_1_2, H_canaliculatus_M_contigs1923_1_1, H_canaliculatus_M_contigs75169_1_1, H_canaliculatus_M_contigs32695_1_1, H_canaliculatus_M_contigs47223_1_1, H_canaliculatus_M_contigs56341_1_1, H_canaliculatus_M_contigs21497_2_1, H_canaliculatus_M_contigs66153_1_1, H_canaliculatus_M_contigs50625_1_1, H_canaliculatus_M_contigs3658_1_1, H_canaliculatus_M_contigs72867_1_1, H_canaliculatus_M_contigs33528_1_1, H_canaliculatus_M_contigs11715_1_1, H_canaliculatus_M_contigs503_1_2, H_canaliculatus_M_contigs182_2_1, H_canaliculatus_M_contigs25775_1_1, H_canaliculatus_M_contigs1000_2_1, H_canaliculatus_M_contigs71811_1_1, H_canaliculatus_M_contigs47157_1_1